UMP biosynthesis via salvage pathway in Arabidopsis thaliana

Class: Pyrimidine metabolism. Proteins placed by automatic annotation (unreviewed entries).

Sub-pathway: UMP from uridine
Step 1 of 1: uridine/cytidine kinase (EC 2.7.1.48). Genes: UKL5 (At3g27440, A0A1I9LNB3)
  uridine + ATP = UMP + ADP + H(+) [RHEA:16825]
  cytidine + ATP = CMP + ADP + H(+) [RHEA:24674]
Step 1 of 1: uridine/cytidine kinase (EC 2.7.1.48). Genes: UKL3 (At1g55810, A0A1P8AWK0)
  cytidine + ATP = CMP + ADP + H(+) [RHEA:24674]
  uridine + ATP = UMP + ADP + H(+) [RHEA:16825]

Not placed at a step:
Other members. Genes: UKL5 (At3g27440, A0A1I9LNB2)
